A KEGG organism pathway
Organism: Streptomyces fradiae (Prokaryotes > Bacteria > Actinomycetota > Streptomyces)
Projected from a reference pathway through KEGG orthologs, so not all of it need apply to this organism.
Only part of this genome's gene assignments is listed here.

[Reaction sequence 1 (genes listed for only part of it)]
(1) Phenylacetic acid => Phenylacetyl-CoA. ATP + Phenylacetic acid + CoA <=> AMP + Diphosphate + Phenylacetyl-CoA (R02539, EC 6.2.1.30). Catalysed by phenylacetate-CoA ligase: paaF (CP974_00700).
(2) Phenylacetyl-CoA => 2-(1,2-Epoxy-1,2-dihydrophenyl)acetyl-CoA. Phenylacetyl-CoA + Oxygen + NADPH + H+ <=> 2-(1,2-Epoxy-1,2-dihydrophenyl)acetyl-CoA + H2O + NADP+ (R09838, EC 1.14.13.149). Catalysed by ring-1,2-phenylacetyl-CoA epoxidase subunit PaaA: CP974_14680; ring-1,2-phenylacetyl-CoA epoxidase subunit PaaB: CP974_14685; ring-1,2-phenylacetyl-CoA epoxidase subunit PaaC: paaI (CP974_14690); ring-1,2-phenylacetyl-CoA epoxidase subunit PaaD: paaJ (CP974_14695).
(3) 2-(1,2-Epoxy-1,2-dihydrophenyl)acetyl-CoA <=> 2-Oxepin-2(3H)-ylideneacetyl-CoA (R09837, EC 5.3.3.18). Catalysed by 2-(1,2-epoxy-1,2-dihydrophenyl)acetyl-CoA isomerase: CP974_20375.
(4) 2-Oxepin-2(3H)-ylideneacetyl-CoA => 3-Oxo-5,6-dehydrosuberyl-CoA semialdehyde. Reaction R09836.
(5) 3-Oxo-5,6-dehydrosuberyl-CoA semialdehyde => 3-Oxo-5,6-dehydrosuberyl-CoA. Reaction R09820.
(6) 3-Oxo-5,6-dehydrosuberyl-CoA => 5-Carboxy-2-pentenoyl-CoA. 3-Oxo-5,6-dehydrosuberyl-CoA + CoA <=> 5-Carboxy-2-pentenoyl-CoA + Acetyl-CoA (R09839, EC 2.3.1.223). Catalysed by 2-(1,2-epoxy-1,2-dihydrophenyl)acetyl-CoA isomerase: CP974_20375.
(7) 5-Carboxy-2-pentenoyl-CoA => (3S)-3-Hydroxyadipyl-CoA. 5-Carboxy-2-pentenoyl-CoA + H2O <=> (3S)-3-Hydroxyadipyl-CoA (R06942, EC 4.2.1.17). Catalysed by enoyl-CoA hydratase: CP974_21785.
(8) (3S)-3-Hydroxyadipyl-CoA => 3-Oxoadipyl-CoA. (3S)-3-Hydroxyadipyl-CoA + NAD+ <=> 3-Oxoadipyl-CoA + NADH + H+ (R06941, EC 1.1.1.157). Catalysed by 3-hydroxybutyryl-CoA dehydrogenase: CP974_04360, CP974_14655, CP974_21485, CP974_26310.
(9) 3-Oxoadipyl-CoA => Succinyl-CoA. Reaction R00829.

[Further reactions]
trans-Cinnamate => cis-3-(3-Carboxyethenyl)-3,5-cyclohexadiene-1,2-diol. trans-Cinnamate + Oxygen + NADH + H+ <=> cis-3-(3-Carboxyethenyl)-3,5-cyclohexadiene-1,2-diol + NAD+ (R06783, EC 1.14.12.19). Catalysed by 3-phenylpropionate/trans-cinnamate dioxygenase ferredoxin reductase component: CP974_07115, CP974_08905.
4-Hydroxy-2-oxopentanoate => Acetaldehyde. Acetaldehyde + Pyruvate <=> 4-Hydroxy-2-oxopentanoate (R00750, EC 4.1.3.39). Catalysed by 4-hydroxy 2-oxovalerate aldolase: CP974_19185.
Phenylpropanoate => cis-3-(Carboxy-ethyl)-3,5-cyclo-hexadiene-1,2-diol. Phenylpropanoate + Oxygen + NADH + H+ <=> cis-3-(Carboxy-ethyl)-3,5-cyclo-hexadiene-1,2-diol + NAD+ (R06782, EC 1.14.12.19). Catalysed by 3-phenylpropionate/trans-cinnamate dioxygenase ferredoxin reductase component: CP974_07115, CP974_08905.
Phenylpyruvate <=> L-Phenylalanine. L-Phenylalanine + 2-Oxoglutarate <=> Phenylpyruvate + L-Glutamate (R00694, EC 2.6.1.1, 2.6.1.9). Catalysed by aspartate aminotransferase: CP974_17960, CP974_29355; aspartate aminotransferase: CP974_26350; histidinol-phosphate aminotransferase: CP974_05625, CP974_06825, hisC (CP974_15120).
Phenylpyruvate => 2-Hydroxyphenylacetate. Phenylpyruvate + Oxygen <=> 2-Hydroxyphenylacetate + CO2 (R01372, EC 1.13.11.27). Catalysed by 4-hydroxyphenylpyruvate dioxygenase: hppD (CP974_10815).
2-Phenylacetamide => Phenylacetic acid. 2-Phenylacetamide + H2O <=> Phenylacetic acid + Ammonia (R02540, EC 3.5.1.4). Catalysed by amidase: CP974_26005, CP974_26160, CP974_28730.

The pathway described above: Phenylalanine metabolism - Streptomyces fradiae
KEGG pathway sfb00360
Class: Metabolism > Amino acid metabolism
